L-isoleucine biosynthesis in Breznakiella homolactica

Class: Amino-acid biosynthesis. Proteins placed by automatic annotation (unreviewed entries).

Sub-pathway: 2-oxobutanoate from pyruvate
Step 1 of 3: (R)-citramalate synthase (EC 2.3.3.21). Genes: JFL75_19535 (A0A7T8BAJ8)
  pyruvate + acetyl-CoA + H2O = (3R)-citramalate + CoA + H(+) [RHEA:19045]

Sub-pathway: L-isoleucine from 2-oxobutanoate
Step 1 of 4: acetolactate synthase (EC 2.2.1.6). Genes: ilvN (JFL75_19550, A0A7T7XMP1), ilvB (JFL75_19520, A0A7T8BA26), ilvB (JFL75_06350, A0A7T8BBG1)
  2 pyruvate + H(+) = (2S)-2-acetolactate + CO2 [RHEA:25249]
Step 2 of 4: ketol-acid reductoisomerase (NADP(+)) (EC 1.1.1.86); ketol-acid reductoisomerase [NAD(P)(+)] (EC 1.1.1.383). Genes: ilvC (JFL75_19545, A0A7T7XMR7)
  (2R)-2,3-dihydroxy-3-methylbutanoate + NADP(+) = (2S)-2-acetolactate + NADPH + H(+) [RHEA:22068]
  (2R,3R)-2,3-dihydroxy-3-methylpentanoate + NADP(+) = (S)-2-ethyl-2-hydroxy-3-oxobutanoate + NADPH + H(+) [RHEA:13493]
Step 3 of 4: dihydroxy-acid dehydratase (EC 4.2.1.9). Genes: ilvD (JFL75_19525, A0A7T8BBC7)
  (2R,3R)-2,3-dihydroxy-3-methylpentanoate = (S)-3-methyl-2-oxopentanoate + H2O [RHEA:27694]
  (2R)-2,3-dihydroxy-3-methylbutanoate = 3-methyl-2-oxobutanoate + H2O [RHEA:24809]
Step 4 of 4: branched-chain-amino-acid transaminase (EC 2.6.1.42). Genes: ilvE (JFL75_18890, A0A7T8B8U2)
  L-isoleucine + 2-oxoglutarate = (S)-3-methyl-2-oxopentanoate + L-glutamate [RHEA:24801]
  L-valine + 2-oxoglutarate = 3-methyl-2-oxobutanoate + L-glutamate [RHEA:24813]
  L-leucine + 2-oxoglutarate = 4-methyl-2-oxopentanoate + L-glutamate [RHEA:18321]
